L-tyrosine biosynthesis III

Organism: Cucumis melo
Source: MuskmelonCyc enzyme list, placed on PMN pathways by enzyme name (computationally predicted pathway/genome database)

Identifier: PWY-6120
Pathway class: L-tyrosine Biosynthesis
Expected taxonomic range: Embryophyta; Fungi; Bacteria
References: PMID 12354106, 4206476, 4379953, 15171683, 2590341

Summary (from the reference record of this pathway):
General Background The three aromatic amino acids, L-tryptophan, L-tyrosine, and L-phenylalanine, derived from the common precursor chorismate, are constituents of proteins, and precursors of many plant secondary metabolites. Two steps are required for conversion of prephenate to L-tyrosine: a dehydrogenation/decarboxylation and a transamination. Two possible routes for this conversion are known. In the route described in tyrosine biosynthesis I the decarboxylation occurs first, resulting in the intermediate 4-hydroxyphenylpyruvate, followed by a transamination to L-tyrosine. In the second route, described here, transamination occurs first, resulting in formation of L-arogenate, which is subsequently decarboxylated to L-tyrosine. While the first route has been confirmed in many microorganisms, including E.coli and yeast, some other bacteria, including cyanobacteria, as well as many plants, employ the arogenate route [PMID 4206476, 3298985]. The two routes have been reported to co-exist in many microorganisms. In addition, the 4-hydroxyphenylpyruvate route cannot be completely ruled out for plants based on these facts: 1) early studies detected prephenate dehydrogenase activity in mung bean shoots [PMID 4379953]. 2) the Arabidopsis arogenate dehydrogenase TyrAAT2 presents a weak prephenate dehydrogenase activity [PMID 12354106], even though the high Km for prephenate and low specific activity of prephenate dehydrogenase reaction indicates the reaction is unlikely physiologically significant. Two types of arogenate dehydrogenase are known, that utilze either NADP+ or NAD+. These two types are described by the pathways tyrosine biosynthesis II and tyrosine biosynthesis III, respectively. About This Pathway The two key reactions in this pathway are catalyzed by the enzymes prephenate aminotransferase and arogenate dehydrogenase, respectively. Arogenate is the branch-point and the immediate precursor for the synthesis of both tyrosine and phenylalanine. Arogenate dehydrogenase is the key enzyme channeling arogenate towards tyrosine synthesis. Its activity is strongly feedback inhibited by tyrosine. The Arabidopsis arogenate dehydrogenase [PMID 12354106], as well as the enzyme from the cyanobacterium Synechocystis sp. PCC 6803 [PMID 15171683], are strictly NADP-dependent (see tyrosine biosynthesis II). The enzymes from maize and the actinobacterium Actinoplanes missouriensis [PMID 2590341] are strictly NAD-dependent.

Steps:
1. chorismate => prephenate (EC 5.4.99.5; CHORISMATEMUT-RXN)
   enzyme: chorismate mutase, encoded by MELO3C016962.2, MELO3C022018.2, MELO3C009834.2
2. prephenate + L-aspartate <=> L-arogenate + oxaloacetate (EC 2.6.1.78; PREPHENATE-ASP-TRANSAMINE-RXN)
   no enzyme is linked to this step in the database
3. prephenate + L-glutamate <=> L-arogenate + 2-oxoglutarate (EC 2.6.1.79; PREPHENATE-TRANSAMINE-RXN)
   no enzyme is linked to this step in the database
   follows step 1
4. L-arogenate + NAD+ => L-tyrosine + CO2 + NADH (EC 1.3.1.43; CYCLOHEXADIENYL-DEHYDROGENASE-RXN)
   enzyme: arogenate dehydrogenase, encoded by MELO3C004475.2
   follows step 2

Genes (4): MELO3C016962.2, MELO3C022018.2, MELO3C009834.2, MELO3C004475.2
